A KEGG organism pathway
Organism: Corynebacterium coyleae (Prokaryotes > Bacteria > Actinomycetota > Corynebacterium)
Derived from the reference map by orthology, which does not show that the pathway is active here.

Reaction sequence 1:
Step 1: L-Aspartate => 4-Phospho-L-aspartate. ATP + L-Aspartate <=> ADP + 4-Phospho-L-aspartate (R00480, EC 2.7.2.4). Catalysed by aspartate kinase: lysC (CCOY_00710).
Step 2: 4-Phospho-L-aspartate => L-Aspartate 4-semialdehyde. L-Aspartate 4-semialdehyde + Orthophosphate + NADP+ <=> 4-Phospho-L-aspartate + NADPH + H+ (R02291, EC 1.2.1.11). Catalysed by aspartate-semialdehyde dehydrogenase: asd (CCOY_00715).
Step 3: L-Aspartate 4-semialdehyde <=> L-Homoserine. L-Homoserine + NAD+ <=> L-Aspartate 4-semialdehyde + NADH + H+ (R01773, EC 1.1.1.3). Catalysed by homoserine dehydrogenase: hom (CCOY_05340). Alternatively: L-Homoserine + NADP+ <=> L-Aspartate 4-semialdehyde + NADPH + H+ (R01775, EC 1.1.1.3). Catalysed by homoserine dehydrogenase: hom.
Step 4: L-Homoserine => O-Phospho-L-homoserine. ATP + L-Homoserine <=> ADP + O-Phospho-L-homoserine (R01771, EC 2.7.1.39). Catalysed by homoserine kinase: thrB (CCOY_05345).
Step 5: O-Phospho-L-homoserine => L-Threonine. O-Phospho-L-homoserine + H2O <=> L-Threonine + Orthophosphate (R01466, EC 4.2.3.1). Catalysed by threonine synthase: thrC (CCOY_08485).

Reaction sequence 2:
Step 1: Glycine + Lipoylprotein <=> [Protein]-S8-aminomethyldihydrolipoyllysine + CO2 (R03425, EC 1.4.4.2). Catalysed by glycine cleavage system P protein (glycine dehydrogenase): gcvP (CCOY_08410).
Step 2: [Protein]-S8-aminomethyldihydrolipoyllysine + Tetrahydrofolate <=> Dihydrolipoylprotein + 5,10-Methylenetetrahydrofolate + Ammonia (R04125, EC 2.1.2.10). Catalysed by glycine cleavage system T protein (aminomethyltransferase): gcvT (CCOY_08415).
Step 3: Dihydrolipoylprotein => Lipoylprotein. Dihydrolipoylprotein + NAD+ <=> Lipoylprotein + NADH + H+ (R03815, EC 1.8.1.4). Catalysed by dihydrolipoyl dehydrogenase: lpd (CCOY_01060).
Step 4: From the substrate of step 2: Glycine + Tetrahydrofolate => Ammonia + 5,10-Methylenetetrahydrofolate. Glycine + Tetrahydrofolate + NAD+ <=> 5,10-Methylenetetrahydrofolate + Ammonia + CO2 + NADH + H+ (R01221, EC 1.4.1.27). Catalysed by glycine cleavage system P protein (glycine dehydrogenase): gcvP; dihydrolipoyl dehydrogenase: lpd; glycine cleavage system T protein (aminomethyltransferase): gcvT; glycine cleavage system H protein: gcvH (CCOY_08420).

Further reactions:
Glycine <=> L-Serine. 5,10-Methylenetetrahydrofolate + Glycine + H2O <=> Tetrahydrofolate + L-Serine (R00945, EC 2.1.2.1). Catalysed by glycine hydroxymethyltransferase: glyA1 (CCOY_04540).
L-Serine => Pyruvate. L-Serine <=> Pyruvate + Ammonia (R00220, EC 4.3.1.17, 4.3.1.19). Catalysed by L-serine dehydratase: sdaB (CCOY_07010); threonine dehydratase: ilvA (CCOY_08080).
L-Threonine => 2-Oxobutanoate. L-Threonine <=> 2-Oxobutanoate + Ammonia (R00996, EC 4.3.1.19). Catalysed by threonine dehydratase: ilvA.
L-Serine => L-Tryptophan. L-Serine + Indoleglycerol phosphate <=> L-Tryptophan + D-Glyceraldehyde 3-phosphate + H2O (R02722, EC 4.2.1.20). Catalysed by tryptophan synthase alpha chain: trpA (CCOY_11990); tryptophan synthase beta chain: trpB (CCOY_11985).
D-Glycerate => 2-Phospho-D-glycerate. D-Glycerate + ATP <=> 2-Phospho-D-glycerate + ADP (R08572, EC 2.7.1.165). Catalysed by glycerate 2-kinase: glxK (CCOY_07945).
2-Phospho-D-glycerate <=> 3-Phospho-D-glycerate (R01518, EC 5.4.2.11). Catalysed by 2,3-bisphosphoglycerate-dependent phosphoglycerate mutase: gpmA (CCOY_01150).

This pathway is Glycine, serine and threonine metabolism - Corynebacterium coyleae.
KEGG pathway ccoy00260
Class: Metabolism > Amino acid metabolism

Serine is derived from 3-phospho-D-glycerate, an intermediate of glycolysis, and glycine is derived from serine. Threonine is an essential amino acid, which animals cannot synthesize. In bacteria and plants, threonine is derived from aspartate.

Modules complete in this genome:
Threonine biosynthesis, aspartate => homoserine => threonine (M00018)
Glycine cleavage system (M00621)
